Acetoin degradation in Corynebacterium kalinowskii

Class: Ketone degradation. Proteins placed by automatic annotation (unreviewed entries).

Other members. Genes: acuC (CKALI_01270, A0A6B8VHT3)
